Lipoteichoic acid biosynthesis in Sporolactobacillus laevolacticus DSM 442

Class: Cell wall biogenesis. Proteins placed by automatic annotation (unreviewed entries).

Member: D-alanine--[D-alanyl-carrier protein] ligase (EC 6.2.1.54). Genes: dltA (P343_14835, V6J277)
  holo-[D-alanyl-carrier protein] + D-alanine + ATP = D-alanyl-[D-alanyl-carrier protein] + AMP + diphosphate [RHEA:55132]
Other members. Genes: P343_14850 (V6IUU8), P343_14840 (V6IUX4), dltC (P343_14845, V6IWD8)
